Chlorocyclohexane and chlorobenzene degradation in Schaalia meyeri
Subsystem of 52773.3 (emmamglass/PATHGENN), a genome-scale metabolic model of Schaalia meyeri. It holds 6 reactions and 2 genes.
The model file names no subsystems; reactions are grouped by the subsystem or pathway that their identifiers have in BiGG, VMH, KEGG or MetaCyc, so a group may be only a fragment of its pathway.
Gene identifiers with a prefix, such as nao:Y958_17170, appear to be sequence matches in KEGG and can belong to other species.

1. 4-carboxymethylenebut-2-en-4-olide lactonohydrolase (rxn38509_c), EC 3.1.1.45
   trans-4-Carboxymethylenebut-2-en-4-olide + H2O <=> Maleylacetate + H+  (cytosol)
   Genes: nao:Y958_17170

2. 4-Carboxymethylenebut-2-en-4-olide lactonohydrolase (rxn38059_c), EC 3.1.1.45
   4-Carboxymethylenebut-2-en-4-olide + H2O <=> H+ + Maleylacetate  (cytosol)
   Genes: nao:Y958_17170

3. 4-carboxymethylenebut-2-en-4-olide lactonohydrolase (rxn04650_c), EC 3.1.1.45
   2,5-Dichloro-carboxymethylenebut-2-en-4-olide + H2O => 2,5-Dichloro-4-oxohex-2-enedioate + H+  (cytosol)
   Genes: nao:Y958_17170

4. 2,3,5-trichlorodienelactone lactonohydrolase (rxn15998_c), EC 3.1.1.45
   2,3,5-Trichlorodienelactone + H2O => 2,3,5-Trichloromaleylacetate + H+  (cytosol)
   Genes: nao:Y958_17170

5. Protoanemonin lactonohydrolase (rxn03800_c), EC 3.1.1.45
   Protoanemonin + H2O <=> cis-Acetylacrylate + H+  (cytosol)
   Genes: nao:Y958_17170

6. Chloroacetic acid halidohydrolase (rxn03599_c), EC 3.8.1.2, 3.8.1.3
   Chloroacetic acid + H2O <=> Cl- + Glycolate + H+  (cytosol)
   Genes: lpy:FIV34_11310

Genes: nao:Y958_17170, lpy:FIV34_11310